Path2Models BMID000000140797: Fatty acid biosynthesis
Organism: Brucella canis (strain ATCC 23365 / NCTC 10854)
44 reactions and 21 genes.
The model assigns no subsystems; reactions are grouped by the KEGG pathway of their KEGG reaction, so a group may be only a fragment of its pathway. Arrows are two-way because the pipeline did not curate directions.

- H(+) + NADH(2-) + (2E)-Octadecenoyl-[acp] <=> Octadecanoyl-[acyl-carrier protein] + NAD(+) in the intracellular. R07765 (EC 1.3.1.93), encoded by fabI [BCAN_A0424] or fabI [BCAN_A2213].
- H(+) + NADH(2-) + trans-Hexadec-2-enoyl-[acp] <=> NAD(+) + palmitoyl-[acyl-carrier protein] in the intracellular. Hexadecanoyl-[acyl-carrier protein]:malonyl-CoA C-acyltransferase(decarboxylating, oxoacyl- and enoyl-reducing) (EC 1.3.1.9, 2.3.1.86), encoded by fabI [BCAN_A0424] or fabI [BCAN_A2213].
- CO(2) + 3-Oxostearoyl-[acp] + holo-[acyl-carrier protein] <=> carboxyacetyl-[acyl-carrier protein] + palmitoyl-[acyl-carrier protein] in the intracellular. R07762 (EC 2.3.1.179, 2.3.1.199, 2.3.1.41), encoded by fabF [BCAN_A0466] or BCAN_RS03940 [BCAN_A0866] or BCAN_RS03945 [BCAN_A0867] or fabB [BCAN_A2214].
- H(+) + trans-Hexadec-2-enoyl-[acp] + NADPH <=> NADP(+) + palmitoyl-[acyl-carrier protein] in the intracellular. Hexadecanoyl-[acyl-carrier protein:malonyl-CoA C-acyltransferase(decarboxylating, oxoacyl- and enoyl-reducing and thioester-hydrolysing) (EC 1.3.1.10, 2.3.1.85), encoded by fabI [BCAN_A0424] or fabI [BCAN_A2213].
- H(+) + 3-Oxostearoyl-[acp] + NADPH <=> 3-Hydroxyoctadecanoyl-[acp] + NADP(+) in the intracellular. R07763 (EC 1.1.1.100), encoded by fabG [BCAN_A0463] or BCAN_RS09410 [BCAN_A2086] or BCAN_RS10270 [BCAN_B0032] or fabG [BCAN_B0399] or BCAN_RS13690 [BCAN_B0789] or BCAN_RS14815 [BCAN_B1033].
- H2O + (2E)-Octadecenoyl-[acp] <=> 3-Hydroxyoctadecanoyl-[acp] in the intracellular. R07764 (EC 4.2.1.134), encoded by fabZ [BCAN_A1171].
- H(+) + 3-oxopalmitoyl-[acyl-carrier protein] + NADPH <=> (3R)-3-Hydroxypalmitoyl-[acyl-carrier protein] + NADP(+) in the intracellular. (3R)-3-Hydroxypalmitoyl-[acyl-carrier-protein]:NADP+ oxidoreductase (EC 1.1.1.100, 2.3.1.85, 2.3.1.86), encoded by fabG [BCAN_A0463] or BCAN_RS09410 [BCAN_A2086] or BCAN_RS10270 [BCAN_B0032] or fabG [BCAN_B0399] or BCAN_RS13690 [BCAN_B0789] or BCAN_RS14815 [BCAN_B1033].
- H2O + trans-Hexadec-2-enoyl-[acp] <=> (3R)-3-Hydroxypalmitoyl-[acyl-carrier protein] in the intracellular. (3R)-3-Hydroxypalmitoyl-[acyl-carrier-protein] hydro-lyase (EC 2.3.1.85, 2.3.1.86, 4.2.1.59, 4.2.1.61), encoded by fabZ [BCAN_A1171] or fabA [BCAN_A2215].
- H(+) + 3-Oxotetradecanoyl-[acp] + NADPH <=> (3R)-3-Hydroxytetradecanoyl-[acyl-carrier protein] + NADP(+) in the intracellular. (3R)-3-Hydroxytetradecanoyl-[acyl-carrier-protein]:NADP+ oxidoreductase (EC 1.1.1.100, 2.3.1.85, 2.3.1.86), encoded by fabG [BCAN_A0463] or BCAN_RS09410 [BCAN_A2086] or BCAN_RS10270 [BCAN_B0032] or fabG [BCAN_B0399] or BCAN_RS13690 [BCAN_B0789] or BCAN_RS14815 [BCAN_B1033].
- H2O + trans-Tetradec-2-enoyl-[acp] <=> (3R)-3-Hydroxytetradecanoyl-[acyl-carrier protein] in the intracellular. (3R)-3-Hydroxypalmitoyl-[acyl-carrier-protein] hydro-lyase (EC 2.3.1.85, 2.3.1.86, 4.2.1.59, 4.2.1.61), encoded by fabZ [BCAN_A1171] or fabA [BCAN_A2215].
- H(+) + 3-Oxododecanoyl-[acp] + NADPH <=> (R)-3-Hydroxydodecanoyl-[acp] + NADP(+) in the intracellular. (3R)-3-Hydroxydodecanoyl-[acyl-carrier-protein]:NADP+ oxidoreductase (EC 1.1.1.100, 2.3.1.85, 2.3.1.86), encoded by fabG [BCAN_A0463] or BCAN_RS09410 [BCAN_A2086] or BCAN_RS10270 [BCAN_B0032] or fabG [BCAN_B0399] or BCAN_RS13690 [BCAN_B0789] or BCAN_RS14815 [BCAN_B1033].
- H2O + trans-Dodec-2-enoyl-[acp] <=> (R)-3-Hydroxydodecanoyl-[acp] in the intracellular. (3R)-3-Hydroxybutanoyl-[acyl-carrier-protein] hydro-lyase (EC 2.3.1.85, 2.3.1.86, 4.2.1.58, 4.2.1.59, 4.2.1.60, 4.2.1.61), encoded by fabZ [BCAN_A1171] or fabA [BCAN_A2215].
- H(+) + 3-Oxodecanoyl-[acp] + NADPH <=> (3R)-3-Hydroxydecanoyl-[acyl-carrier protein] + NADP(+) in the intracellular. (3R)-3-Hydroxydecanoyl-[acyl-carrier-protein]:NADP+ oxidoreductase (EC 1.1.1.100, 2.3.1.85, 2.3.1.86), encoded by fabG [BCAN_A0463] or BCAN_RS09410 [BCAN_A2086] or BCAN_RS10270 [BCAN_B0032] or fabG [BCAN_B0399] or BCAN_RS13690 [BCAN_B0789] or BCAN_RS14815 [BCAN_B1033].
- H2O + trans-Dec-2-enoyl-[acp] <=> (3R)-3-Hydroxydecanoyl-[acyl-carrier protein] in the intracellular. (3R)-3-Hydroxybutanoyl-[acyl-carrier-protein] hydro-lyase (EC 2.3.1.85, 2.3.1.86, 4.2.1.58, 4.2.1.59, 4.2.1.60, 4.2.1.61), encoded by fabZ [BCAN_A1171] or fabA [BCAN_A2215].
- H(+) + 3-Oxooctanoyl-[acp] + NADPH <=> (3R)-3-Hydroxyoctanoyl-[acyl-carrier protein] + NADP(+) in the intracellular. (3R)-3-Hydroxyoctanoyl-[acyl-carrier-protein]:NADP+ oxidoreductase (EC 1.1.1.100, 2.3.1.85, 2.3.1.86), encoded by fabG [BCAN_A0463] or BCAN_RS09410 [BCAN_A2086] or BCAN_RS10270 [BCAN_B0032] or fabG [BCAN_B0399] or BCAN_RS13690 [BCAN_B0789] or BCAN_RS14815 [BCAN_B1033].
- H2O + trans-Oct-2-enoyl-[acp] <=> (3R)-3-Hydroxyoctanoyl-[acyl-carrier protein] in the intracellular. (3R)-3-Hydroxybutanoyl-[acyl-carrier-protein] hydro-lyase (EC 2.3.1.85, 2.3.1.86, 4.2.1.58, 4.2.1.59, 4.2.1.61), encoded by fabZ [BCAN_A1171] or fabA [BCAN_A2215].
- H(+) + 3-Oxohexanoyl-[acp] + NADPH <=> (R)-3-Hydroxyhexanoyl-[acp] + NADP(+) in the intracellular. (3R)-3-Hydroxyhexanoyl-[acyl-carrier-protein]:NADP+ oxidoreductase (EC 1.1.1.100, 2.3.1.85, 2.3.1.86), encoded by fabG [BCAN_A0463] or BCAN_RS09410 [BCAN_A2086] or BCAN_RS10270 [BCAN_B0032] or fabG [BCAN_B0399] or BCAN_RS13690 [BCAN_B0789] or BCAN_RS14815 [BCAN_B1033].
- H2O + trans-Hex-2-enoyl-[acp] <=> (R)-3-Hydroxyhexanoyl-[acp] in the intracellular. (3R)-3-Hydroxybutanoyl-[acyl-carrier-protein] hydro-lyase (EC 2.3.1.85, 2.3.1.86, 4.2.1.58, 4.2.1.59), encoded by fabZ [BCAN_A1171] or fabA [BCAN_A2215].
- H(+) + acetoacetyl-[acyl-carrier protein] + NADPH <=> NADP(+) + (3R)-3-Hydroxybutanoyl-[acyl-carrier protein] in the intracellular. (3R)-3-Hydroxybutanoyl-[acyl-carrier protein]:NADP+ oxidoreductase (EC 1.1.1.100, 2.3.1.85, 2.3.1.86), encoded by fabG [BCAN_A0463] or BCAN_RS09410 [BCAN_A2086] or BCAN_RS10270 [BCAN_B0032] or fabG [BCAN_B0399] or BCAN_RS13690 [BCAN_B0789] or BCAN_RS14815 [BCAN_B1033].
- H2O + But-2-enoyl-[acyl-carrier protein] <=> (3R)-3-Hydroxybutanoyl-[acyl-carrier protein] in the intracellular. (3R)-3-Hydroxybutanoyl-[acyl-carrier-protein] hydro-lyase (EC 4.2.1.58, 4.2.1.59), encoded by fabZ [BCAN_A1171] or fabA [BCAN_A2215].
- H(+) + trans-Tetradec-2-enoyl-[acp] + NADPH <=> NADP(+) + myristoyl-[acyl-carrier protein] in the intracellular. Tetradecanoyl-[acyl-carrier protein]:malonyl-CoA C-acyltransferase(decarboxylating, oxoacyl- and enoyl-reducing and thioester-hydrolysing) (EC 1.3.1.10, 2.3.1.85), encoded by fabI [BCAN_A0424] or fabI [BCAN_A2213].
- CO(2) + 3-oxopalmitoyl-[acyl-carrier protein] + holo-[acyl-carrier protein] <=> carboxyacetyl-[acyl-carrier protein] + myristoyl-[acyl-carrier protein] in the intracellular. Tetradecanoyl-[acyl-carrier protein]:malonyl-[acyl-carrier-protein] C-acyltransferase (decarboxylating) (EC 2.3.1.179, 2.3.1.180, 2.3.1.41, 2.3.1.85, 2.3.1.86), encoded by fabF [BCAN_A0466] or BCAN_RS03940 [BCAN_A0866] or BCAN_RS03945 [BCAN_A0867] or fabB [BCAN_A2214].
- acetyl-[acyl-carrier protein] + carboxyacetyl-[acyl-carrier protein] <=> acetoacetyl-[acyl-carrier protein] + CO(2) + holo-[acyl-carrier protein] in the intracellular. Acyl-[acyl-carrier-protein]:malonyl-[acyl-carrier-protein] C-acyltransferase (decarboxylating) (EC 2.3.1.179, 2.3.1.180, 2.3.1.41, 2.3.1.85, 2.3.1.86), encoded by BCAN_RS03590 [BCAN_A0789] or bioZ [BCAN_B0490] or fabB [BCAN_A2214] or fabF [BCAN_A0466] or BCAN_RS03940 [BCAN_A0866] or BCAN_RS03945 [BCAN_A0867].
- CoA + acetyl-[acyl-carrier protein] <=> acetyl-CoA(4-) + holo-[acyl-carrier protein] in the intracellular. acetyl-CoA:[acyl-carrier-protein] S-acetyltransferase (EC 2.3.1.179, 2.3.1.180, 2.3.1.38, 2.3.1.41, 2.3.1.85, 2.3.1.86), encoded by BCAN_RS03590 [BCAN_A0789] or bioZ [BCAN_B0490].
- CO(2) + 3-Oxotetradecanoyl-[acp] + holo-[acyl-carrier protein] <=> carboxyacetyl-[acyl-carrier protein] + a dodecanoyl-[acp] in the intracellular. dodecanoyl-[acyl-carrier-protein]:malonyl-[acyl-carrier-protein] C-acyltransferase (decarboxylating) (EC 2.3.1.179, 2.3.1.180, 2.3.1.41, 2.3.1.85, 2.3.1.86), encoded by fabF [BCAN_A0466] or BCAN_RS03940 [BCAN_A0866] or BCAN_RS03945 [BCAN_A0867] or fabB [BCAN_A2214].
- H(+) + NADH(2-) + trans-Dodec-2-enoyl-[acp] <=> a dodecanoyl-[acp] + NAD(+) in the intracellular. Dodecanoyl-[acyl-carrier protein]:malonyl-CoA C-acyltransferase(decarboxylating, oxoacyl- and enoyl-reducing) (EC 1.3.1.9, 2.3.1.86), encoded by fabI [BCAN_A0424] or fabI [BCAN_A2213].
- H(+) + trans-Dodec-2-enoyl-[acp] + NADPH <=> NADP(+) + a dodecanoyl-[acp] in the intracellular. Dodecanoyl-[acyl-carrier protein]: malonyl-CoA C-acyltransferase(decarboxylating, oxoacyl- and enoyl-reducing and thioester-hydrolysing) (EC 1.3.1.10, 2.3.1.85), encoded by fabI [BCAN_A0424] or fabI [BCAN_A2213].
- H2O + a dodecanoyl-[acp] <=> H(+) + laurate + holo-[acyl-carrier protein] in the intracellular. Dodecanoyl-[acyl-carrier-protein] hydrolase (EC 3.1.2.14, 3.1.2.21), no gene assigned.
- CO(2) + 3-Oxododecanoyl-[acp] + holo-[acyl-carrier protein] <=> decanoyl-[acyl-carrier protein] + carboxyacetyl-[acyl-carrier protein] in the intracellular. Decanoyl-[acyl-carrier protein]:malonyl-[acyl-carrier-protein] C-acyltransferase (decarboxylating) (EC 2.3.1.179, 2.3.1.180, 2.3.1.41, 2.3.1.85, 2.3.1.86), encoded by fabF [BCAN_A0466] or BCAN_RS03940 [BCAN_A0866] or BCAN_RS03945 [BCAN_A0867] or fabB [BCAN_A2214].
- H(+) + NADH(2-) + trans-Dec-2-enoyl-[acp] <=> decanoyl-[acyl-carrier protein] + NAD(+) in the intracellular. Decanoyl-[acyl-carrier protein]:malonyl-CoA C-acyltransferase(decarboxylating, oxoacyl- and enoyl-reducing) (EC 1.3.1.9, 2.3.1.86), encoded by fabI [BCAN_A0424] or fabI [BCAN_A2213].
- H(+) + trans-Dec-2-enoyl-[acp] + NADPH <=> decanoyl-[acyl-carrier protein] + NADP(+) in the intracellular. Decanoyl-[acyl-carrier protein]:malonyl-CoA C-acyltransferase(decarboxylating, oxoacyl- and enoyl-reducing and thioester-hydrolysing) (EC 1.3.1.10, 2.3.1.85), encoded by fabI [BCAN_A0424] or fabI [BCAN_A2213].
- H(+) + trans-Oct-2-enoyl-[acp] + NADPH <=> NADP(+) + octanoyl-[acyl-carrier protein] in the intracellular. Octanoyl-[acyl-carrier protein]:malonyl-CoA C-acyltransferase(decarboxylating, oxoacyl- and enoyl-reducing and thioester-hydrolysing) (EC 1.3.1.10, 2.3.1.85), encoded by fabI [BCAN_A0424] or fabI [BCAN_A2213].
- H(+) + trans-Hex-2-enoyl-[acp] + NADPH <=> Hexanoyl-[acp] + NADP(+) in the intracellular. Hexanoyl-[acyl-carrier protein]:oxoacyl- and enoyl-reducing and thioester-hydrolysing) (EC 1.3.1.10, 2.3.1.85), encoded by fabI [BCAN_A0424] or fabI [BCAN_A2213].
- CO(2) + 3-Oxooctanoyl-[acp] + holo-[acyl-carrier protein] <=> carboxyacetyl-[acyl-carrier protein] + Hexanoyl-[acp] in the intracellular. hexanoyl-[acyl-carrier protein]:malonyl-[acyl-carrier-protein] C-acyltransferase (decarboxylating) (EC 2.3.1.179, 2.3.1.180, 2.3.1.41, 2.3.1.85, 2.3.1.86), encoded by fabF [BCAN_A0466] or BCAN_RS03940 [BCAN_A0866] or BCAN_RS03945 [BCAN_A0867] or fabB [BCAN_A2214].
- H(+) + NADH(2-) + trans-Hex-2-enoyl-[acp] <=> Hexanoyl-[acp] + NAD(+) in the intracellular. Hexanoyl-[acyl-carrier protein]:malonyl-CoA C-acyltransferase(decarboxylating, oxoacyl- and enoyl-reducing) (EC 1.3.1.9, 2.3.1.86), encoded by fabI [BCAN_A0424] or fabI [BCAN_A2213].
- H(+) + NADH(2-) + trans-Tetradec-2-enoyl-[acp] <=> myristoyl-[acyl-carrier protein] + NAD(+) in the intracellular. Tetradecanoyl-[acyl-carrier protein]:malonyl-CoA C-acyltransferase(decarboxylating, oxoacyl- and enoyl-reducing) (EC 1.3.1.9, 2.3.1.86), encoded by fabI [BCAN_A0424] or fabI [BCAN_A2213].
- H(+) + NADH(2-) + trans-Oct-2-enoyl-[acp] <=> NAD(+) + octanoyl-[acyl-carrier protein] in the intracellular. Octanoyl-[acyl-carrier protein]:malonyl-CoA C-acyltransferase(decarboxylating, oxoacyl- and enoyl-reducing) (EC 1.3.1.9, 2.3.1.86), encoded by fabI [BCAN_A0424] or fabI [BCAN_A2213].
- H(+) + NADH(2-) + But-2-enoyl-[acyl-carrier protein] <=> Butyryl-[acp] + NAD(+) in the intracellular. Butyryl-[acyl-carrier protein]:malonyl-CoA C-acyltransferase(decarboxylating, oxoacyl- and enoyl-reducing) (EC 1.3.1.9, 2.3.1.86), encoded by fabI [BCAN_A0424] or fabI [BCAN_A2213].
- CO(2) + 3-Oxohexanoyl-[acp] + holo-[acyl-carrier protein] <=> carboxyacetyl-[acyl-carrier protein] + Butyryl-[acp] in the intracellular. butyryl-[acyl-carrier protein]:malonyl-[acyl-carrier-protein] C-acyltransferase (decarboxylating) (EC 2.3.1.179, 2.3.1.180, 2.3.1.41, 2.3.1.85, 2.3.1.86), encoded by fabF [BCAN_A0466] or BCAN_RS03940 [BCAN_A0866] or BCAN_RS03945 [BCAN_A0867] or fabB [BCAN_A2214].
- H(+) + But-2-enoyl-[acyl-carrier protein] + NADPH <=> Butyryl-[acp] + NADP(+) in the intracellular. Butyryl-[acyl-carrier protein]:malonyl-CoA C-acyltransferase(decarboxylating, oxoacyl- and enoyl-reducing and thioester-hydrolysing) (EC 1.3.1.10), encoded by fabI [BCAN_A0424] or fabI [BCAN_A2213].
- CO(2) + 3-Oxodecanoyl-[acp] + holo-[acyl-carrier protein] <=> carboxyacetyl-[acyl-carrier protein] + octanoyl-[acyl-carrier protein] in the intracellular. Octanoyl-[acyl-carrier protein]:malonyl-[acyl-carrier-protein] C-acyltransferase (decarboxylating) (EC 2.3.1.179, 2.3.1.180, 2.3.1.41, 2.3.1.85, 2.3.1.86), encoded by fabF [BCAN_A0466] or BCAN_RS03940 [BCAN_A0866] or BCAN_RS03945 [BCAN_A0867] or fabB [BCAN_A2214].
- CoA + carboxyacetyl-[acyl-carrier protein] <=> malonyl-CoA(5-) + holo-[acyl-carrier protein] in the intracellular. Malonyl-CoA:[acyl-carrier-protein] S-malonyltransferase (EC 2.3.1.0, 2.3.1.39, 2.3.1.85, 2.3.1.86), encoded by fabD [BCAN_A0462].
- H(+) + malonyl-CoA(5-) + ADP + phosphate <=> acetyl-CoA(4-) + ATP + bicarbonate in the intracellular. Acetyl-CoA:carbon-dioxide ligase (ADP-forming) (EC 6.4.1.2), encoded by accC [BCAN_A0919] or accB [BCAN_A0920] or BCAN_RS09375 [BCAN_A2078] or accD [BCAN_A2151].
- diphosphate(3-) + AMP + palmitoyl-CoA <=> palmitate + CoA + ATP in the intracellular. Palmitate:CoA ligase (AMP-forming) (EC 6.2.1.12, 6.2.1.3), encoded by BCAN_RS01380 [BCAN_A0294] or MetaCyc_GJ7I_292_MONOMER.